Organism: Peterkaempfera bronchialis. Proteins placed by automatic annotation (unreviewed entries).

Member: glycine hydroxymethyltransferase (EC 2.1.2.1). Genes: glyA (C7M71_011325, A0A345SW35), glyA (C7M71_020725, A0A345T0G6), glyA (C7M71_021110, A0A345T0N3)
  (6R)-5,10-methylene-5,6,7,8-tetrahydrofolate + glycine + H2O = (6S)-5,6,7,8-tetrahydrofolate + L-serine [RHEA:15481]
Member: methylenetetrahydrofolate reductase (NADH) (EC 1.5.1.54); methylenetetrahydrofolate reductase [NAD(P)H] (EC 1.5.1.20). Genes: metF (C7M71_006265, A0A345STQ3)
  (6S)-5-methyl-5,6,7,8-tetrahydrofolate + NAD(+) = (6R)-5,10-methylene-5,6,7,8-tetrahydrofolate + NADH + H(+) [RHEA:19821]
Member: methenyltetrahydrofolate cyclohydrolase (EC 3.5.4.9); methylenetetrahydrofolate dehydrogenase (NADP(+)) (EC 1.5.1.5). Genes: folD (C7M71_011370, A0A345SW44)
  (6R)-5,10-methenyltetrahydrofolate + H2O = (6R)-10-formyltetrahydrofolate + H(+) [RHEA:23700]
  (6R)-5,10-methylene-5,6,7,8-tetrahydrofolate + NADP(+) = (6R)-5,10-methenyltetrahydrofolate + NADPH [RHEA:22812]

Pathway: tetrahydrofolate interconversion (one-carbon metabolism) in Peterkaempfera bronchialis.
